# Cell wall organisation > hemicellulose > xyloglucan > biosynthesis > 1,6-alpha-xylosyltransferase (XXT)

Organism: Marchantia polymorpha
Source: MapMan bin assignment (PLAZA 5.0)

Genes assigned to this bin (8):
- Mapoly0141s0019
- Mapoly0132s0001
- Mapoly0022s0180
- Mapoly0022s0183
- Mapoly0015s0078
- Mapoly0024s0009
- Mapoly0028s0105
- Mapoly0008s0033

Identifier: 21.2.1.1.2
Parent bin: Cell wall organisation > hemicellulose > xyloglucan > biosynthesis
